Pathway: Inositol phosphate metabolism - Maylandia zebra (zebra mbuna)
KEGG pathway mze00562
Organism: Maylandia zebra (zebra mbuna) (Eukaryotes > Animals > Fishes > other Teleostei)
Genes are placed on KEGG's reference pathway by orthology. The organism may not use every step.
Class: Metabolism > Carbohydrate metabolism

Inositol phosphate metabolism, PI=> PIP2 => Ins(1,4,5)P3 => Ins(1,3,4,5)P4 (module M00130, complete in this genome):
Step 1: 1-Phosphatidyl-D-myo-inositol => 1-Phosphatidyl-1D-myo-inositol 4-phosphate. ATP + 1-Phosphatidyl-D-myo-inositol <=> ADP + 1-Phosphatidyl-1D-myo-inositol 4-phosphate (R03361, EC 2.7.1.67). Catalysed by phosphatidylinositol 4-kinase A: pi4kab (101469810), pi4kaa (101479673); phosphatidylinositol 4-kinase type 2: pi4k2b (101471902), pi4k2a (101472578); phosphatidylinositol 4-kinase B: pi4kb (101474196), 143419540.
Step 2: 1-Phosphatidyl-1D-myo-inositol 4-phosphate => 1-Phosphatidyl-D-myo-inositol 4,5-bisphosphate. ATP + 1-Phosphatidyl-1D-myo-inositol 4-phosphate <=> ADP + 1-Phosphatidyl-D-myo-inositol 4,5-bisphosphate (R03469, EC 2.7.1.68). Catalysed by 1-phosphatidylinositol-4-phosphate 5-kinase: pip5k1ab (101464829), 101479988, pip5k1ca (101480499), pip5k1bb (101482492), pip5k1ba (101485932), 101486656; phosphatidylinositol-4-phosphate 5-kinase-like protein 1: pip5kl1 (101483312).
Step 3: 1-Phosphatidyl-D-myo-inositol 4,5-bisphosphate => D-myo-Inositol 1,4,5-trisphosphate. 1-Phosphatidyl-D-myo-inositol 4,5-bisphosphate + H2O <=> D-myo-Inositol 1,4,5-trisphosphate + 1,2-Diacyl-sn-glycerol (R03435, EC 3.1.4.11). Catalysed by phosphatidylinositol phospholipase C, gamma-1: plcg1 (101470576), 101473405; phosphatidylinositol phospholipase C, delta: plcd4b (101466745), 101468079, 101469784, plcd1a (101473979), plcd3a (101477371), plcd4a (106674672); phosphatidylinositol phospholipase C, beta: plcb4b (101464832), plcb1l (101465812), plcb3 (101474135), plcb2 (101475994), 101478971; phosphatidylinositol phospholipase C, gamma-2: plcg2 (101479429); phosphatidylinositol phospholipase C, epsilon: plce1 (101480055); phosphatidylinositol phospholipase C, eta: plch2a (101464574), plch1 (101474427), plch2b (101475135).
Step 4: D-myo-Inositol 1,4,5-trisphosphate => 1D-myo-Inositol 1,3,4,5-tetrakisphosphate. ATP + D-myo-Inositol 1,4,5-trisphosphate <=> ADP + 1D-myo-Inositol 1,3,4,5-tetrakisphosphate (R03433, EC 2.7.1.127). Catalysed by 1D-myo-inositol-triphosphate 3-kinase: itpka (101475297), itpkcb (101482768), itpkb (101484637).

Inositol phosphate metabolism, Ins(1,3,4,5)P4 => Ins(1,3,4)P3 => myo-inositol (module M00131, complete in this genome):
Step 1: 1D-myo-Inositol 1,3,4,5-tetrakisphosphate => 1D-myo-Inositol 1,3,4-trisphosphate. 1D-myo-Inositol 1,3,4,5-tetrakisphosphate + H2O <=> 1D-myo-Inositol 1,3,4-trisphosphate + Orthophosphate (R03430, EC 3.1.3.56). Catalysed by inositol polyphosphate 5-phosphatase INPP5A: inpp5a (101472350), inpp5l (101485329); inositol polyphosphate 5-phosphatase INPP5J/K: inpp5ja (101466368), inpp5ka (101467691), inpp5kb (101469729), inpp5jb (101478369).
Step 2: 1D-myo-Inositol 1,3,4-trisphosphate => D-myo-Inositol 3,4-bisphosphate. 1D-myo-Inositol 1,3,4-trisphosphate + H2O <=> D-myo-Inositol 3,4-bisphosphate + Orthophosphate (R03427, EC 3.1.3.57). Catalysed by inositol polyphosphate 1-phosphatase: inpp1 (101464380).
Step 3: D-myo-Inositol 3,4-bisphosphate => 1D-myo-Inositol 3-phosphate. D-myo-Inositol 3,4-bisphosphate + H2O <=> 1D-myo-Inositol 3-phosphate + Orthophosphate (R04372, EC 3.1.3.66). Catalysed by inositol polyphosphate-4-phosphatase: inpp4aa (101469379), inpp4ab (101477876).
Step 4: 1D-myo-Inositol 3-phosphate => myo-Inositol. 1D-myo-Inositol 3-phosphate + H2O <=> myo-Inositol + Orthophosphate (R01187, EC 3.1.3.25). Catalysed by myo-inositol-1(or 4)-monophosphatase: impa2 (101479609), 101480097, 101481735, impa1 (101482015).

Inositol phosphate metabolism, Ins(1,3,4)P3 => phytate (module M00132, complete in this genome):
Step 1: 1D-myo-Inositol 1,3,4-trisphosphate => 1D-myo-Inositol 1,3,4,6-tetrakisphosphate. ATP + 1D-myo-Inositol 1,3,4-trisphosphate <=> ADP + 1D-myo-Inositol 1,3,4,6-tetrakisphosphate (R03429, EC 2.7.1.159). Catalysed by inositol-1,3,4-trisphosphate 5/6-kinase / inositol-tetrakisphosphate 1-kinase: itpk1b (101469029), 101485309.
Step 2: 1D-myo-Inositol 1,3,4,6-tetrakisphosphate => 1D-myo-Inositol 1,3,4,5,6-pentakisphosphate. ATP + 1D-myo-Inositol 1,3,4,6-tetrakisphosphate <=> ADP + 1D-myo-Inositol 1,3,4,5,6-pentakisphosphate (R03478, EC 2.7.1.140). Catalysed by inositol-polyphosphate multikinase: ipmkb (101484766).
Step 3: 1D-myo-Inositol 1,3,4,5,6-pentakisphosphate => Phytic acid. Phytic acid + ADP <=> 1D-myo-Inositol 1,3,4,5,6-pentakisphosphate + ATP (R05202, EC 2.7.1.158). Catalysed by inositol-pentakisphosphate 2-kinase: ippk (101472215).

Further reactions:
* 1-Phosphatidyl-D-myo-inositol => Inositol 1-phosphate. 1-Phosphatidyl-D-myo-inositol + H2O <=> Inositol 1-phosphate + 1,2-Diacyl-sn-glycerol (R03332, EC 3.1.4.11, 4.6.1.13). Catalysed by phosphatidylinositol phospholipase C, gamma-1: plcg1, 101473405; 1-phosphatidylinositol phosphodiesterase: 101464692, si:dkey-266f7.9 (101486202), 143421787; phosphatidylinositol phospholipase C, delta: plcd4b, 101468079, 101469784, plcd1a, plcd3a, plcd4a; phosphatidylinositol phospholipase C, beta: plcb4b, plcb1l, plcb3, plcb2, 101478971; phosphatidylinositol phospholipase C, gamma-2: plcg2; phosphatidylinositol phospholipase C, epsilon: plce1; phosphatidylinositol phospholipase C, eta: plch2a, plch1, plch2b.
* Inositol 1-phosphate => myo-Inositol. Inositol 1-phosphate + H2O <=> myo-Inositol + Orthophosphate (R01185, EC 3.1.3.25). Catalysed by myo-inositol-1(or 4)-monophosphatase: impa2, 101480097, 101481735, impa1.
* 3-Oxopropanoate => Acetyl-CoA. 3-Oxopropanoate + CoA + NAD+ <=> Acetyl-CoA + CO2 + NADH + H+ (R00705, EC 1.2.1.18, 1.2.1.27). Catalysed by malonate-semialdehyde dehydrogenase (acetylating) / methylmalonate-semialdehyde dehydrogenase: 101483143, aldh6a1 (101483820).
* 3-Oxopropanoate => Acetyl-CoA. 3-Oxopropanoate + CoA + NADP+ <=> Acetyl-CoA + CO2 + NADPH + H+ (R00706, EC 1.2.1.18). Catalysed by malonate-semialdehyde dehydrogenase (acetylating) / methylmalonate-semialdehyde dehydrogenase: 101483143, aldh6a1.
* Glycerone phosphate => D-Glyceraldehyde 3-phosphate. D-Glyceraldehyde 3-phosphate <=> Glycerone phosphate (R01015, EC 5.3.1.1). Catalysed by triosephosphate isomerase (TIM): tpi1a (101464675), 101481823, 101482120.
* myo-Inositol => D-Glucuronate. myo-Inositol + Oxygen <=> D-Glucuronate + H2O (R01184, EC 1.13.99.1). Catalysed by inositol oxygenase: miox (101463934).
* myo-Inositol => 1-Phosphatidyl-D-myo-inositol. CDP-diacylglycerol + myo-Inositol <=> CMP + 1-Phosphatidyl-D-myo-inositol (R01802, EC 2.7.8.11). Catalysed by CDP-diacylglycerol--inositol 3-phosphatidyltransferase: cdipt (101482332).
* 1-Phosphatidyl-D-myo-inositol => 1-Phosphatidyl-1D-myo-inositol 3-phosphate. ATP + 1-Phosphatidyl-D-myo-inositol <=> ADP + 1-Phosphatidyl-1D-myo-inositol 3-phosphate (R03362, EC 2.7.1.137, 2.7.1.154). Catalysed by phosphatidylinositol 3-kinase: pik3c3 (101485817); phosphatidylinositol-4-phosphate 3-kinase: pik3c2b (101464810), pik3c2a (101481785), pik3c2g (101488075), 112434824.
* 1-Phosphatidyl-1D-myo-inositol 3-phosphate => 1-Phosphatidyl-D-myo-inositol. 1-Phosphatidyl-1D-myo-inositol 3-phosphate + H2O <=> 1-Phosphatidyl-D-myo-inositol + Orthophosphate (R03363, EC 3.1.3.64, 3.1.3.67). Catalysed by myotubularin: mtm1 (101476994); phosphatidylinositol-3,4,5-trisphosphate 3-phosphatase and dual-specificity protein phosphatase PTEN: ptena (101464312), ptenb (101480618), 112433005.
* Phosphatidylinositol-3,4,5-trisphosphate => 1-Phosphatidyl-D-myo-inositol 4,5-bisphosphate. Phosphatidylinositol-3,4,5-trisphosphate + H2O <=> 1-Phosphatidyl-D-myo-inositol 4,5-bisphosphate + Orthophosphate (R04513, EC 3.1.3.67). Catalysed by phosphatidylinositol-3,4,5-trisphosphate 3-phosphatase and dual-specificity protein phosphatase PTEN: ptena, ptenb, 112433005.
* 1-Phosphatidyl-D-myo-inositol 4,5-bisphosphate => 1-Phosphatidyl-1D-myo-inositol 4-phosphate. 1-Phosphatidyl-D-myo-inositol 4,5-bisphosphate + H2O <=> 1-Phosphatidyl-1D-myo-inositol 4-phosphate + Orthophosphate (R04404, EC 3.1.3.36). Catalysed by inositol polyphosphate 5-phosphatase INPP5B/F: inpp5b (101465648), ocrl (101480849); inositol polyphosphate 5-phosphatase INPP5E: inpp5e (101474548); synaptojanin: synj1 (101485440).
* 1-Phosphatidyl-1D-myo-inositol 4-phosphate => 1-Phosphatidyl-1D-myo-inositol 3,4-bisphosphate. ATP + 1-Phosphatidyl-1D-myo-inositol 4-phosphate <=> ADP + 1-Phosphatidyl-1D-myo-inositol 3,4-bisphosphate (R05795, EC 2.7.1.154). Catalysed by phosphatidylinositol-4-phosphate 3-kinase: pik3c2b, pik3c2a, pik3c2g, 112434824.
* 1-Phosphatidyl-1D-myo-inositol 3,4-bisphosphate => 1-Phosphatidyl-1D-myo-inositol 3-phosphate. 1-Phosphatidyl-1D-myo-inositol 3,4-bisphosphate + H2O <=> 1-Phosphatidyl-1D-myo-inositol 3-phosphate + Orthophosphate (R07299, EC 3.1.3.66). Catalysed by inositol polyphosphate-4-phosphatase: inpp4aa, inpp4ab.
* 1-Phosphatidyl-1D-myo-inositol 3-phosphate => 1-Phosphatidyl-1D-myo-inositol 3,5-bisphosphate. ATP + 1-Phosphatidyl-1D-myo-inositol 3-phosphate <=> ADP + 1-Phosphatidyl-1D-myo-inositol 3,5-bisphosphate (R05802, EC 2.7.1.150). Catalysed by 1-phosphatidylinositol-3-phosphate 5-kinase: pikfyve (101469447).
* 1-Phosphatidyl-1D-myo-inositol 3,5-bisphosphate => 1-Phosphatidyl-1D-myo-inositol 5-phosphate. 1-Phosphatidyl-1D-myo-inositol 3,5-bisphosphate + H2O <=> 1-Phosphatidyl-1D-myo-inositol 5-phosphate + Orthophosphate (R10928, EC 3.1.3.95). Catalysed by myotubularin: mtm1; myotubularin-related protein 1/2: mtmr2 (101464973), 101475552, 112432976; myotubularin-related protein 3/4: mtmr4 (101478413), mtmr3 (101480346); myotubularin-related protein 6/7/8: mtmr7b (101465793), mtmr7a (101479475), mtmr6 (101486188); myotubularin-related protein 14: mtmr14 (101477870).
* 1-Phosphatidyl-1D-myo-inositol 5-phosphate => 1-Phosphatidyl-D-myo-inositol 4,5-bisphosphate. ATP + 1-Phosphatidyl-1D-myo-inositol 5-phosphate <=> ADP + 1-Phosphatidyl-D-myo-inositol 4,5-bisphosphate (R05803, EC 2.7.1.149). Catalysed by 1-phosphatidylinositol-5-phosphate 4-kinase: pip4k2ca (101465205), pip4k2aa (101471641), 101474736, pip4k2b (101487008).
* 1-Phosphatidyl-D-myo-inositol 4,5-bisphosphate => Phosphatidylinositol-3,4,5-trisphosphate. ATP + 1-Phosphatidyl-D-myo-inositol 4,5-bisphosphate <=> ADP + Phosphatidylinositol-3,4,5-trisphosphate (R04545, EC 2.7.1.153). Catalysed by phosphatidylinositol-4,5-bisphosphate 3-kinase catalytic subunit alpha/beta/delta: pik3cb (101466374), pik3cd (101469095), 101473981, zgc:158659 (101474114), 101487871; phosphatidylinositol-4,5-bisphosphate 3-kinase catalytic subunit gamma: si:rp71-17i16.5 (101471620), pik3cg (101474181).
* Phosphatidylinositol-3,4,5-trisphosphate => 1-Phosphatidyl-1D-myo-inositol 3,4-bisphosphate. Phosphatidylinositol-3,4,5-trisphosphate + H2O <=> 1-Phosphatidyl-1D-myo-inositol 3,4-bisphosphate + Orthophosphate (R09827, EC 3.1.3.36, 3.1.3.86). Catalysed by inositol polyphosphate 5-phosphatase INPP5B/F: inpp5b, ocrl; phosphatidylinositol-3,4,5-trisphosphate 5-phosphatase 1: inpp5d (101476435); phosphatidylinositol-3,4,5-trisphosphate 5-phosphatase 2: inppl1a (101483507), inppl1b (101484941); inositol polyphosphate 5-phosphatase INPP5E: inpp5e; synaptojanin: synj1.
* 1-Phosphatidyl-1D-myo-inositol 3,5-bisphosphate => 1-Phosphatidyl-1D-myo-inositol 3-phosphate. 1-Phosphatidyl-1D-myo-inositol 3,5-bisphosphate + H2O <=> 1-Phosphatidyl-1D-myo-inositol 3-phosphate + Orthophosphate (R12124, EC 3.1.3.-). Catalysed by phosphatidylinositol 3,5-bisphosphate 5-phosphatase: fig4a (101466000).
* 1-Phosphatidyl-1D-myo-inositol 4-phosphate => 1-Phosphatidyl-D-myo-inositol. 1-Phosphatidyl-1D-myo-inositol 4-phosphate + H2O <=> 1-Phosphatidyl-D-myo-inositol + Orthophosphate (R11680, EC 3.1.3.-). Catalysed by phosphatidylinositol 4-phosphatase: sacm1la (101467570), sacm1lb (101475232); phosphatidylinositol 4-phosphatase: inpp5f (101477493).
* D-myo-Inositol 1,4,5-trisphosphate => 1D-myo-Inositol 1,4-bisphosphate. D-myo-Inositol 1,4,5-trisphosphate + H2O <=> 1D-myo-Inositol 1,4-bisphosphate + Orthophosphate (R03394, EC 3.1.3.56). Catalysed by inositol polyphosphate 5-phosphatase INPP5A: inpp5a, inpp5l; inositol polyphosphate 5-phosphatase INPP5J/K: inpp5ja, inpp5ka, inpp5kb, inpp5jb.
* 1D-myo-Inositol 1,4-bisphosphate => myo-Inositol 4-phosphate. 1D-myo-Inositol 1,4-bisphosphate + H2O <=> myo-Inositol 4-phosphate + Orthophosphate (R03393, EC 3.1.3.57). Catalysed by inositol polyphosphate 1-phosphatase: inpp1.
* myo-Inositol 4-phosphate => myo-Inositol. myo-Inositol 4-phosphate + H2O <=> myo-Inositol + Orthophosphate (R01186, EC 3.1.3.25). Catalysed by myo-inositol-1(or 4)-monophosphatase: impa2, 101480097, 101481735, impa1.
* D-myo-Inositol 1,4,5-trisphosphate => 1D-myo-Inositol 1,4,5,6-tetrakisphosphate. ATP + D-myo-Inositol 1,4,5-trisphosphate <=> ADP + 1D-myo-Inositol 1,4,5,6-tetrakisphosphate (R05800, EC 2.7.1.151). Catalysed by inositol-polyphosphate multikinase: ipmkb.
* 1D-myo-Inositol 1,4,5,6-tetrakisphosphate => 1D-myo-Inositol 1,3,4,5,6-pentakisphosphate. ATP + 1D-myo-Inositol 1,4,5,6-tetrakisphosphate <=> ADP + 1D-myo-Inositol 1,3,4,5,6-pentakisphosphate (R05801, EC 2.7.1.151). Catalysed by inositol-polyphosphate multikinase: ipmkb.
* 1D-myo-Inositol 1,3,4,5-tetrakisphosphate => D-myo-Inositol 1,4,5-trisphosphate. 1D-myo-Inositol 1,3,4,5-tetrakisphosphate + H2O <=> D-myo-Inositol 1,4,5-trisphosphate + Orthophosphate (R03434, EC 3.1.3.62). Catalysed by multiple inositol-polyphosphate phosphatase / 2,3-bisphosphoglycerate 3-phosphatase: 101465653, 101465958, minpp1b (101471718), 112429926.
* 1D-myo-Inositol 1,3,4-trisphosphate => 1D-myo-Inositol 1,3,4,5-tetrakisphosphate. ATP + 1D-myo-Inositol 1,3,4-trisphosphate <=> ADP + 1D-myo-Inositol 1,3,4,5-tetrakisphosphate (R03428, EC 2.7.1.159). Catalysed by inositol-1,3,4-trisphosphate 5/6-kinase / inositol-tetrakisphosphate 1-kinase: itpk1b, 101485309.
* Phytic acid => 1-Diphosinositol pentakisphosphate. ATP + Phytic acid <=> ADP + 1-Diphosinositol pentakisphosphate (R05799, EC 2.7.4.24). Catalysed by inositol-hexakisphosphate/diphosphoinositol-pentakisphosphate 1-kinase: ppip5k1b (101466386), ppip5k1a (101472009).
* 1-Diphosinositol pentakisphosphate => 1D-myo-Inositol 1,5-bis(diphosphate) 2,3,4,6-tetrakisphosphate. ATP + 1-Diphosinositol pentakisphosphate <=> ADP + 1D-myo-Inositol 1,5-bis(diphosphate) 2,3,4,6-tetrakisphosphate (R10548, EC 2.7.4.21). Catalysed by inositol-hexakisphosphate 5-kinase: ip6k2b (101465142), 101467056, ip6k1 (101467562).
* Phytic acid => 5-PP-InsP5. ATP + Phytic acid <=> ADP + 5-PP-InsP5 (R09087, EC 2.7.4.21). Catalysed by inositol-hexakisphosphate 5-kinase: ip6k2b, 101467056, ip6k1.
* 5-PP-InsP5 => 1D-myo-Inositol 1,5-bis(diphosphate) 2,3,4,6-tetrakisphosphate. ATP + 5-PP-InsP5 <=> ADP + 1D-myo-Inositol 1,5-bis(diphosphate) 2,3,4,6-tetrakisphosphate (R08964, EC 2.7.4.24). Catalysed by inositol-hexakisphosphate/diphosphoinositol-pentakisphosphate 1-kinase: ppip5k1b, ppip5k1a.
* D-myo-Inositol 1,3-bisphosphate => Inositol 1-phosphate. D-myo-Inositol 1,3-bisphosphate + H2O <=> Inositol 1-phosphate + Orthophosphate (R03330, EC 3.1.3.64). Catalysed by myotubularin: mtm1.
* 1D-myo-Inositol 3,4,5,6-tetrakisphosphate <=> 1D-myo-Inositol 1,3,4,5,6-pentakisphosphate. ATP + 1D-myo-Inositol 3,4,5,6-tetrakisphosphate <=> ADP + 1D-myo-Inositol 1,3,4,5,6-pentakisphosphate (R03479, EC 2.7.1.134). Catalysed by inositol-1,3,4-trisphosphate 5/6-kinase / inositol-tetrakisphosphate 1-kinase: itpk1b, 101485309.
* D-Glucose 6-phosphate <=> 1D-myo-Inositol 3-phosphate (R07324, EC 5.5.1.4). Catalysed by myo-inositol-1-phosphate synthase: isyna1 (101484088).

Modules complete in this genome:
* Inositol phosphate metabolism, PI=> PIP2 => Ins(1,4,5)P3 => Ins(1,3,4,5)P4 (M00130)
* Inositol phosphate metabolism, Ins(1,3,4,5)P4 => Ins(1,3,4)P3 => myo-inositol (M00131)
* Inositol phosphate metabolism, Ins(1,3,4)P3 => phytate (M00132)
